Spermidine biosynthesis in Dulcicalothrix desertica PCC 7102

Class: Amine and polyamine biosynthesis. Proteins placed by automatic annotation (unreviewed entries).

Sub-pathway: spermidine from putrescine
Step 1 of 1: spermidine synthase (EC 2.5.1.16). Genes: speE1 (DSM106972_041410, A0A3S1AMB3), speE (DSM106972_056060, A0A433V9A0)
  S-adenosyl 3-(methylsulfanyl)propylamine + putrescine = S-methyl-5'-thioadenosine + spermidine + H(+) [RHEA:12721]
